Organism: Olea europaea
Source: MapMan bin assignment (PLAZA 5.0)

Genes assigned to this bin (22):
Oeu003385.2, Oeu005207.1, Oeu005211.1, Oeu005212.1, Oeu010316.1, Oeu010317.1, Oeu012648.1, Oeu012649.1, Oeu015087.1, Oeu022832.3, Oeu024980.1, Oeu025207.1, Oeu031770.1, Oeu032541.1, Oeu033338.2, Oeu034302.1, Oeu045863.1, Oeu046002.2, Oeu057504.1, Oeu061236.1, Oeu062054.1, Oeu062055.1

MapMan bin: Phytohormone action > auxin > transport > polar auxin transport > auxin transporter (PIN)
Identifier: 11.2.4.1.1
Parent bin: Phytohormone action > auxin > transport > polar auxin transport
